UDP-N-acetyl-alpha-D-glucosamine biosynthesis in Rheinheimera pacifica

Class: Nucleotide-sugar biosynthesis. Proteins placed by automatic annotation (unreviewed entries).

Sub-pathway: UDP-N-acetyl-alpha-D-glucosamine from N-acetyl-alpha-D-glucosamine 1-phosphate
Step 1 of 1: UDP-N-acetylglucosamine diphosphorylase (EC 2.7.7.23); glucosamine-1-phosphate N-acetyltransferase (EC 2.3.1.157). Genes: glmU (SAMN05660691_00866, A0A1H6JZX5)
  N-acetyl-alpha-D-glucosamine 1-phosphate + UTP + H(+) = UDP-N-acetyl-alpha-D-glucosamine + diphosphate [RHEA:13509]
  alpha-D-glucosamine 1-phosphate + acetyl-CoA = N-acetyl-alpha-D-glucosamine 1-phosphate + CoA + H(+) [RHEA:13725]
